Organism: Sporomusa malonica. Proteins placed by automatic annotation (unreviewed entries).

Other members. Genes: SAMN04488500_107134 (A0A1W2BF78)

Pathway: butanoate metabolism (lipid metabolism) in Sporomusa malonica.
